Phosphatidylethanolamine biosynthesis in Malonomonas rubra DSM 5091

Class: Phospholipid metabolism. Proteins placed by automatic annotation (unreviewed entries).

Sub-pathway: phosphatidylethanolamine from CDP-diacylglycerol
Step 2 of 2: phosphatidylserine decarboxylase (EC 4.1.1.65). Genes: psd (SAMN02745165_00255, A0A1M6BPZ6)
  a 1,2-diacyl-sn-glycero-3-phospho-L-serine + H(+) = a 1,2-diacyl-sn-glycero-3-phosphoethanolamine + CO2 [RHEA:20828]
